# Fatty acid biosynthesis - Streptomyces rectiverticillatus
KEGG pathway srk00061
Organism: Streptomyces rectiverticillatus (Prokaryotes > Bacteria > Actinomycetota > Streptomyces)
Derived from the reference map by orthology, which does not show that the pathway is active here.
Class: Metabolism > Lipid metabolism

[Fatty acid biosynthesis, initiation (module M00082, partly present)]
1. Acetyl-CoA <=> Malonyl-CoA. ATP + Acetyl-CoA + HCO3- <=> ADP + Orthophosphate + Malonyl-CoA (R00742, EC 6.4.1.2). Catalysed by acetyl-CoA/propionyl-CoA/long-chain acyl-CoA carboxylase, biotin carboxylase, biotin carboxyl carrier protein: FGW37_20565, FGW37_31705.
2. Malonyl-CoA => Malonyl-[acyl-carrier protein]. Malonyl-CoA + Acyl-carrier protein <=> CoA + Malonyl-[acyl-carrier protein] (R01626, EC 2.3.1.39). Catalysed by [acyl-carrier-protein] S-malonyltransferase: FGW37_02670, FGW37_10210.
3. From the substrate of step 1: Acetyl-CoA => Acetyl-[acyl-carrier protein]. Reaction R01624. No gene is listed for this step.
4. Acetyl-[acyl-carrier protein] + Malonyl-[acyl-carrier protein] => Acetoacetyl-[acp]. Acetyl-[acyl-carrier protein] + Malonyl-[acyl-carrier protein] <=> Acetoacetyl-[acp] + CO2 + Acyl-carrier protein (R04355, EC 2.3.1.179). Catalysed by 3-oxoacyl-[acyl-carrier-protein] synthase II: FGW37_03290, fabF (FGW37_10225), FGW37_31955.
- Alternative to steps 3-4: Acetyl-CoA + Malonyl-[acyl-carrier protein] => Acetoacetyl-[acp]. Acetyl-CoA + Malonyl-[acyl-carrier protein] <=> Acetoacetyl-[acp] + CoA + CO2 (R10707, EC 2.3.1.180). Catalysed by 3-oxoacyl-[acyl-carrier-protein] synthase III: FGW37_10215, FGW37_22045, fabH (FGW37_27360).

[Further reactions]
- Acetoacetyl-[acp] <=> (3R)-3-Hydroxybutanoyl-[acyl-carrier protein]. (3R)-3-Hydroxybutanoyl-[acyl-carrier protein] + NADP+ <=> Acetoacetyl-[acp] + NADPH + H+ (R04533, EC 1.1.1.100). Catalysed by 3-oxoacyl-[acyl-carrier protein] reductase: FGW37_03300, FGW37_04325, FGW37_04630, FGW37_05580, fabG (FGW37_07675), FGW37_07760, FGW37_21975.
- Butyryl-[acp] + Malonyl-[acyl-carrier protein] => 3-Oxohexanoyl-[acp]. Butyryl-[acp] + Malonyl-[acyl-carrier protein] <=> 3-Oxohexanoyl-[acp] + CO2 + Acyl-carrier protein (R04952, EC 2.3.1.179). Catalysed by 3-oxoacyl-[acyl-carrier-protein] synthase II: FGW37_03290, fabF, FGW37_31955.
- 3-Oxohexanoyl-[acp] <=> (3R)-3-Hydroxyhexanoyl-[acyl-carrier protein]. (3R)-3-Hydroxyhexanoyl-[acyl-carrier protein] + NADP+ <=> 3-Oxohexanoyl-[acp] + NADPH + H+ (R04953, EC 1.1.1.100). Catalysed by 3-oxoacyl-[acyl-carrier protein] reductase: FGW37_03300, FGW37_04325, FGW37_04630, FGW37_05580, fabG, FGW37_07760, FGW37_21975.
- Hexanoyl-[acp] + Malonyl-[acyl-carrier protein] => 3-Oxooctanoyl-[acp]. Hexanoyl-[acp] + Malonyl-[acyl-carrier protein] <=> 3-Oxooctanoyl-[acp] + CO2 + Acyl-carrier protein (R04957, EC 2.3.1.179). Catalysed by 3-oxoacyl-[acyl-carrier-protein] synthase II: FGW37_03290, fabF, FGW37_31955.
- 3-Oxooctanoyl-[acp] <=> (3R)-3-Hydroxyoctanoyl-[acyl-carrier protein]. (3R)-3-Hydroxyoctanoyl-[acyl-carrier protein] + NADP+ <=> 3-Oxooctanoyl-[acp] + NADPH + H+ (R04536, EC 1.1.1.100). Catalysed by 3-oxoacyl-[acyl-carrier protein] reductase: FGW37_03300, FGW37_04325, FGW37_04630, FGW37_05580, fabG, FGW37_07760, FGW37_21975.
- Octanoyl-[acp] + Malonyl-[acyl-carrier protein] => 3-Oxodecanoyl-[acp]. Octanoyl-[acp] + Malonyl-[acyl-carrier protein] <=> 3-Oxodecanoyl-[acp] + CO2 + Acyl-carrier protein (R04960, EC 2.3.1.179). Catalysed by 3-oxoacyl-[acyl-carrier-protein] synthase II: FGW37_03290, fabF, FGW37_31955.
- 3-Oxodecanoyl-[acp] <=> (3R)-3-Hydroxydecanoyl-[acyl-carrier protein]. (3R)-3-Hydroxydecanoyl-[acyl-carrier protein] + NADP+ <=> 3-Oxodecanoyl-[acp] + NADPH (R04534, EC 1.1.1.100). Catalysed by 3-oxoacyl-[acyl-carrier protein] reductase: FGW37_03300, FGW37_04325, FGW37_04630, FGW37_05580, fabG, FGW37_07760, FGW37_21975.
- Decanoyl-[acp] + Malonyl-[acyl-carrier protein] => 3-Oxododecanoyl-[acp]. Decanoyl-[acp] + Malonyl-[acyl-carrier protein] <=> 3-Oxododecanoyl-[acp] + CO2 + Acyl-carrier protein (R04963, EC 2.3.1.179). Catalysed by 3-oxoacyl-[acyl-carrier-protein] synthase II: FGW37_03290, fabF, FGW37_31955.
- 3-Oxododecanoyl-[acp] <=> (3R)-3-Hydroxydodecanoyl-[acyl-carrier protein]. (3R)-3-Hydroxydodecanoyl-[acyl-carrier protein] + NADP+ <=> 3-Oxododecanoyl-[acp] + NADPH + H+ (R04964, EC 1.1.1.100). Catalysed by 3-oxoacyl-[acyl-carrier protein] reductase: FGW37_03300, FGW37_04325, FGW37_04630, FGW37_05580, fabG, FGW37_07760, FGW37_21975.
- Dodecanoyl-[acyl-carrier protein] + Malonyl-[acyl-carrier protein] => 3-Oxotetradecanoyl-[acp]. Dodecanoyl-[acyl-carrier protein] + Malonyl-[acyl-carrier protein] <=> 3-Oxotetradecanoyl-[acp] + CO2 + Acyl-carrier protein (R04726, EC 2.3.1.179). Catalysed by 3-oxoacyl-[acyl-carrier-protein] synthase II: FGW37_03290, fabF, FGW37_31955.
- 3-Oxotetradecanoyl-[acp] <=> (3R)-3-Hydroxytetradecanoyl-[acyl-carrier protein]. (3R)-3-Hydroxytetradecanoyl-[acyl-carrier protein] + NADP+ <=> 3-Oxotetradecanoyl-[acp] + NADPH + H+ (R04566, EC 1.1.1.100). Catalysed by 3-oxoacyl-[acyl-carrier protein] reductase: FGW37_03300, FGW37_04325, FGW37_04630, FGW37_05580, fabG, FGW37_07760, FGW37_21975.
- Tetradecanoyl-[acp] + Malonyl-[acyl-carrier protein] => 3-Oxohexadecanoyl-[acp]. Tetradecanoyl-[acp] + Malonyl-[acyl-carrier protein] <=> 3-Oxohexadecanoyl-[acp] + CO2 + Acyl-carrier protein (R04968, EC 2.3.1.179). Catalysed by 3-oxoacyl-[acyl-carrier-protein] synthase II: FGW37_03290, fabF, FGW37_31955.
- 3-Oxohexadecanoyl-[acp] <=> (3R)-3-Hydroxypalmitoyl-[acyl-carrier protein]. (3R)-3-Hydroxypalmitoyl-[acyl-carrier protein] + NADP+ <=> 3-Oxohexadecanoyl-[acp] + NADPH + H+ (R04543, EC 1.1.1.100). Catalysed by 3-oxoacyl-[acyl-carrier protein] reductase: FGW37_03300, FGW37_04325, FGW37_04630, FGW37_05580, fabG, FGW37_07760, FGW37_21975.
- Hexadecanoic acid => Palmitoyl-CoA. ATP + Hexadecanoic acid + CoA <=> AMP + Palmitoyl-CoA + Diphosphate (R01280, EC 6.2.1.3). Catalysed by long-chain-fatty-acid---CoA ligase: FGW37_03735, FGW37_08975, FGW37_10750, FGW37_14705, FGW37_26685.
- Acyl-[acyl-carrier protein] + Malonyl-[acyl-carrier protein] => 3-Oxoacyl-[acyl-carrier protein]. Acyl-[acyl-carrier protein] + Malonyl-[acyl-carrier protein] <=> 3-Oxoacyl-[acyl-carrier protein] + CO2 + Acyl-carrier protein (R02768, EC 2.3.1.179). Catalysed by 3-oxoacyl-[acyl-carrier-protein] synthase II: FGW37_03290, fabF, FGW37_31955.
- 3-Oxoacyl-[acyl-carrier protein] <=> (3R)-3-Hydroxyacyl-[acyl-carrier protein]. (3R)-3-Hydroxyacyl-[acyl-carrier protein] + NADP+ <=> 3-Oxoacyl-[acyl-carrier protein] + NADPH + H+ (R02767, EC 1.1.1.100). Catalysed by 3-oxoacyl-[acyl-carrier protein] reductase: FGW37_03300, FGW37_04325, FGW37_04630, FGW37_05580, fabG, FGW37_07760, FGW37_21975.
- Hexadecanoyl-[acp] + Malonyl-[acyl-carrier protein] => 3-Oxostearoyl-[acp]. Hexadecanoyl-[acp] + Malonyl-[acyl-carrier protein] <=> 3-Oxostearoyl-[acp] + Acyl-carrier protein + CO2 (R07762, EC 2.3.1.179). Catalysed by 3-oxoacyl-[acyl-carrier-protein] synthase II: FGW37_03290, fabF, FGW37_31955.
- 3-Oxostearoyl-[acp] <=> (3R)-3-Hydroxyoctadecanoyl-[acyl-carrier protein]. 3-Oxostearoyl-[acp] + NADPH + H+ <=> (3R)-3-Hydroxyoctadecanoyl-[acyl-carrier protein] + NADP+ (R07763, EC 1.1.1.100). Catalysed by 3-oxoacyl-[acyl-carrier protein] reductase: FGW37_03300, FGW37_04325, FGW37_04630, FGW37_05580, fabG, FGW37_07760, FGW37_21975.
- Octadecanoyl-[acyl-carrier protein] => Oleoyl-[acyl-carrier protein]. Octadecanoyl-[acyl-carrier protein] + 2 Reduced ferredoxin + Oxygen + 2 H+ <=> Oleoyl-[acyl-carrier protein] + 2 Oxidized ferredoxin + 2 H2O (R03370, EC 1.14.19.2). Catalysed by acyl-[acyl-carrier protein] desaturase: FGW37_11185.
- Hexadecanoyl-[acp] => Hexadecenoyl-[acyl-carrier protein]. Hexadecanoyl-[acp] + 2 Reduced ferredoxin + Oxygen + 2 H+ <=> Hexadecenoyl-[acyl-carrier protein] + 2 Oxidized ferredoxin + 2 H2O (R08161, EC 1.14.19.2). Catalysed by acyl-[acyl-carrier protein] desaturase: FGW37_11185.
- Long-chain fatty acid => Long-chain acyl-CoA. ATP + Long-chain fatty acid + CoA <=> AMP + Diphosphate + Long-chain acyl-CoA (R00390, EC 6.2.1.3). Catalysed by long-chain-fatty-acid---CoA ligase: FGW37_03735, FGW37_08975, FGW37_10750, FGW37_14705, FGW37_26685.

[Other genes on the map]
- FGW37_03295: acyl carrier protein [K02078]
- FGW37_10220: acyl carrier protein [K02078]
- FGW37_26070: acyl carrier protein [K02078]
- FGW37_26080: acyl carrier protein [K02078]
- FGW37_30960: acyl carrier protein [K02078]
- FGW37_32910: acyl carrier protein [K02078]

[Modules complete in this genome]
- beta-Oxidation, acyl-CoA synthesis (M00086)
